Pantoea.stewartii_model (LanCong07/maize): Cofactor and Prosthetic Group Biosynthesis
Organism: Pantoea stewartii
15 reactions and 2 genes.
The model file names no subsystems; reactions are grouped by the subsystem or pathway that their identifiers have in BiGG, VMH, KEGG or MetaCyc, so a group may be only a fragment of its pathway.

1. 4-amino-2-methyl-5-phosphomethylpyrimidine synthetase (AMPMS2)
   5-amino-1-(5-phospho-D-ribosyl)imidazole + H2O + NAD+ -> 4-Amino-2-methyl-5-phosphomethylpyrimidine + 2 Formate + 3 H+ + NADH  (cytosol)
   Genes: bin2_fa_8

2. Phosphomethylpyrimidine kinase (PMPK), EC 2.7.4.7
   4-Amino-2-methyl-5-phosphomethylpyrimidine + ATP -> 2-Methyl-4-amino-5-hydroxymethylpyrimidine diphosphate + ADP  (cytosol)

3. Thiamine-phosphate diphosphorylase (TMPPP), EC 2.5.1.3
   2-Methyl-4-amino-5-hydroxymethylpyrimidine diphosphate + 4-Methyl-5-(2-phosphoethyl)-thiazole + H+ -> Diphosphate + Thiamin monophosphate  (cytosol)

4. Thiamine-phosphate kinase (TMPK), EC 2.7.4.16
   ATP + Thiamin monophosphate -> ADP + Thiamine diphosphate  (cytosol)

5. Fe(III) reduction (FE3Ri)
   FADH2 + 2 Iron (Fe3+) -> FAD + 2 Fe2+ + 2 H+  (cytosol)

6. Hydroxyethylthiazole kinase (HETZK), EC 2.7.1.50
   4-Methyl-5-(2-hydroxyethyl)-thiazole + ATP -> 4-Methyl-5-(2-phosphoethyl)-thiazole + ADP + H+  (cytosol)

7. Isopentenyl-diphosphate D-isomerase (IPDDI), EC 5.3.3.2
   Isopentenyl diphosphate <-> Dimethylallyl diphosphate  (cytosol)

8. Dimethylallyltranstransferase (DMATT), EC 2.5.1.1
   Dimethylallyl diphosphate + Isopentenyl diphosphate -> Geranyl diphosphate + Diphosphate  (cytosol)

9. Geranyltranstransferase (GRTT), EC 2.5.1.10
   Geranyl diphosphate + Isopentenyl diphosphate -> Farnesyl diphosphate + Diphosphate  (cytosol)

10. Octaprenyl pyrophosphate synthase (OCTDPS), EC 2.5.1.90
   Farnesyl diphosphate + 5 Isopentenyl diphosphate -> All-trans-Octaprenyl diphosphate + 5 Diphosphate  (cytosol)

11. Naphthoate synthase (NPHS), EC 4.1.3.36
   O-Succinylbenzoyl-CoA -> CoA + 1,4-Dihydroxy-2-naphthoate  (cytosol)

12. Pantothenate kinase (PNTK), EC 2.7.1.33
   ATP + (R)-Pantothenate -> D-4'-Phosphopantothenate + ADP + H+  (cytosol)
   Genes: bin2_fa_2

13. Phosphopantothenoylcysteine decarboxylase (PPCDC), EC 4.1.1.36
   N-((R)-4-Phosphopantothenoyl)-L-cysteine + H+ -> CO2 + Pantetheine 4'-phosphate  (cytosol)

14. Pantetheine-phosphate adenylyltransferase (PTPATi), EC 2.7.7.3
   ATP + H+ + Pantetheine 4'-phosphate -> Dephospho-CoA + Diphosphate  (cytosol)

15. Pyridoxal 5-phosphate synthase (PYDXS), EC 4.3.3.6
   Glyceraldehyde 3-phosphate + L-Glutamine + D-Ribulose 5-phosphate <-> L-Glutamate + 3 H2O + H+ + Phosphate + Pyridoxal 5'-phosphate  (cytosol)